Pathway: Vibrio cholerae infection - Phodopus roborovskii (desert hamster)
KEGG pathway prob05110
Organism: Phodopus roborovskii (desert hamster) (Eukaryotes > Animals > Mammals > Rodents)
The steps and any description are KEGG's general ones. This genome's genes are matched to them by orthology.
Class: Human Diseases > Infectious disease: bacterial

Cholera toxin (CTX) is one of the main virulence factors of Vibrio cholerae. Once secreted, CTX B-chain (CTXB) binds to ganglioside GM1 on the surface of the host's cells. After binding takes place, the entire CTX complex is carried from plasma membrane (PM) to endoplasmic reticulum (ER). In the ER, the A-chain (CTXA) is recognized by protein disulfide isomerase (PDI), unfolded, and delivered to the membrane where the membrane-associated ER-oxidase, Ero1, oxidizes PDI to release the CTXA into the protein-conducting channel, Sec61. CTXA is then retro-translocated to the cytosol and induces water and electrolyte secretion by increasing cAMP levels via adenylate cyclase (AC) to exert toxicity. Other than CTX, Vibrio cholerae generates several toxins that are perilous to eukaryotic cells. Zonula occludens toxin (ZOT) causes tight junction disruption through protein kinase C-dependent actin polymerization. RTX toxin (RtxA) causes actin depolymerization by covalently cross-linking actin monomers into dimers, trimers, and higher multimers. Vibrio cholerae cytolysin (VCC) is an important pore-forming toxin. The assembly of VCC anion channels in cells cause vacuolization and lysis.

Interactions and regulation (reference wiring, genes placed by orthology):
- Key: -> activation, -| inhibition, => induced expression, =| repressed expression, --- binding, -+- dissociation, ..> indirect effect, -/- lost interaction, ... state change.
- Atp6v1a group (Atp6v1a, Atp6v1b1, Atp6v1b2, Atp6v1c1, Atp6v1c2, Atp6v1d, Atp6v1e2, Atp6v1e1, Atp6v1f, Atp6v1g3, Atp6v1g2, Atp6v1g1, Atp6v0e1, Atp6v0e2, Atp6v0a4, Atp6v0a1, Tcirg1, Atp6v0a2, Atp6v0d2, Atp6v0d1, Atp6v1h, Atp6ap1, Atp6v0c, Atp6v0b, 127225910 [ATPeV1G], 127229997 [ATPeV0C]) -> H+ (phosphorylation)
- Ero1a -> Pdia4
- Gnas/127222868 [GNAS] -> Adcy3/Adcy9
- Kcnq1 -> Potassium cation (phosphorylation)
- Kcnq1 -> Prkaca/Prkacb; Slc12a2; Adcy3/Adcy9 (phosphorylation) via 3',5'-Cyclic AMP
- Prkaca/Prkacb -> Adcy3/Adcy9 (phosphorylation) via 3',5'-Cyclic AMP
- Prkaca/Prkacb -> Cftr (phosphorylation)
- Cftr -> Cl- (phosphorylation)
- Slc12a2 -> Potassium cation; Sodium cation; Cl- (phosphorylation)
- Slc12a2 -> Prkaca/Prkacb; Adcy3/Adcy9 (phosphorylation) via 3',5'-Cyclic AMP
- Prkca -> Plcg1/Plcg2 (phosphorylation) via Diacylglycerol
- Prkca -> Actg1 group (Actg1, Actb, 127214100 [ACTB_G1], 127214101 [ACTB_G1], 127217780 [ACTB_G1], 127234394 [ACTB_G1], 127234395 [ACTB_G1], 127234396 [ACTB_G1], 127237366 [ACTB_G1]) (phosphorylation)

Genes:
- Plcg1 (127224331): 1-phosphatidylinositol 4,5-bisphosphate phosphodiesterase gamma-1 [K01116; EC 3.1.4.11]
- Atp6v1h (127231880): V-type H+-transporting ATPase subunit H [K02144]
- Atp6v1a (127227190): V-type proton ATPase catalytic subunit A [K02145; EC 7.1.2.2]
- Atp6v0d2 (127232348): V-type H+-transporting ATPase subunit d [K02146]
- Atp6v0d1 (127234646): V-type H+-transporting ATPase subunit d [K02146]
- Atp6v1b1 (127214721): V-type H+-transporting ATPase subunit B [K02147]
- Atp6v1b2 (127220198): V-type H+-transporting ATPase subunit B [K02147]
- Atp6v1c1 (127235208): V-type H+-transporting ATPase subunit C [K02148]
- Atp6v1c2 (127237596): V-type H+-transporting ATPase subunit C [K02148]
- Atp6v1d (127230901): V-type H+-transporting ATPase subunit D [K02149]
- Atp6v1e2 (127214921): V-type H+-transporting ATPase subunit E [K02150]
- Atp6v1e1 (127236161): V-type H+-transporting ATPase subunit E [K02150]
- Atp6v1f (127215388): V-type H+-transporting ATPase subunit F [K02151]
- Atp6v1g3 (127221192): V-type H+-transporting ATPase subunit G [K02152]
- Atp6v1g2 (127224350): V-type H+-transporting ATPase subunit G [K02152]
- Atp6v1g1 (127224874): V-type H+-transporting ATPase subunit G [K02152]
- 127225910: V-type H+-transporting ATPase subunit G [K02152]
- Atp6v0e1 (127219453): V-type H+-transporting ATPase subunit e [K02153]
- Atp6v0e2 (127235725): V-type H+-transporting ATPase subunit e [K02153]
- Atp6v0a4 (127214243): V-type H+-transporting ATPase subunit a [K02154]
- Atp6v0a1 (127216415): V-type H+-transporting ATPase subunit a [K02154]
- Tcirg1 (127228613): V-type H+-transporting ATPase subunit a [K02154]
- Atp6v0a2 (127237042): V-type H+-transporting ATPase subunit a [K02154]
- Atp6v0c (127219576): V-type H+-transporting ATPase 16kDa proteolipid subunit [K02155]
- 127229997: V-type H+-transporting ATPase 16kDa proteolipid subunit [K02155]
- Prkca (127218483): protein kinase C alpha type isoform X1 [K02677; EC 2.7.11.13]
- Atp6v0b (127225241): V-type H+-transporting ATPase 21kDa proteolipid subunit [K03661]
- Atp6ap1 (127217360): V-type H+-transporting ATPase S1 subunit [K03662]
- Prkaca (127229872): cAMP-dependent protein kinase catalytic subunit alpha isoform X1 [K04345; EC 2.7.11.11]
- Prkacb (127229917): cAMP-dependent protein kinase catalytic subunit beta isoform X1 [K04345; EC 2.7.11.11]
- Gnas (127222787): guanine nucleotide-binding protein G(s) subunit alpha isoforms XLas isoform X1 [K04632]
- 127222868: guanine nucleotide-binding protein G(s) subunit alpha [K04632]
- Kcnq1 (127228580): potassium voltage-gated channel subfamily KQT member 1 [K04926]
- Cftr (127215341): cystic fibrosis transmembrane conductance regulator [K05031; EC 5.6.1.6]
- 127214100: actin beta/gamma 1 [K05692]
- 127214101: actin beta/gamma 1 [K05692]
- 127217780: actin beta/gamma 1 [K05692]
- Actg1 (127220241): actin, cytoplasmic 2 [K05692]
- 127234394: actin beta/gamma 1 [K05692]
- 127234395: actin beta/gamma 1 [K05692]
- 127234396: actin beta/gamma 1 [K05692]
- Actb (127237213): actin, cytoplasmic 1 isoform X1 [K05692]
- 127237366: actin beta/gamma 1 [K05692]
- Tjp1 (127238010): tight junction protein ZO-1 isoform X1 [K05701]
- Plcg2 (127234658): 1-phosphatidylinositol 4,5-bisphosphate phosphodiesterase gamma-2 [K05859; EC 3.1.4.11]
- Tjp2 (127233597): tight junction protein ZO-2 isoform X1 [K06098]
- 127224900: ADP-ribosylation factor 1 [K07937]
- Adcy3 (127220046): adenylate cyclase type 3 [K08043; EC 4.6.1.1]
- Adcy9 (127219617): adenylate cyclase type 9 isoform X1 [K08049; EC 4.6.1.1]
- Sec61b (127224672): protein transport protein SEC61 subunit beta [K09481]
- Pdia4 (127235789): protein disulfide-isomerase A4 [K09582; EC 5.3.4.1]
- Kdelr1 (127213767): ER lumen protein retaining receptor [K10949]
- Kdelr3 (127225802): ER lumen protein retaining receptor [K10949]
- Kdelr2 (127237109): ER lumen protein retaining receptor [K10949]
- Ero1a (127216399): ERO1-like protein alpha [K10950; EC 1.8.4.-]
- Slc12a2 (127234224): solute carrier family 12 (sodium/potassium/chloride transporter), member 2 [K10951]
- Sec61a2 (127229843): protein transport protein SEC61 subunit alpha [K10956]
- Sec61a1 (127235986): protein transport protein SEC61 subunit alpha [K10956]
